Organism: Eragrostis curvula
Source: MapMan bin assignment (PLAZA 5.0)

Genes assigned to this bin (1):
- EJB05_35299

MapMan bin: Vesicle trafficking > Golgi-ER retrograde trafficking > vesicle tethering > COG tethering complex > component COG5
Identifier: 22.2.3.1.5
Parent bin: Vesicle trafficking > Golgi-ER retrograde trafficking > vesicle tethering > COG tethering complex
